L-lysine degradation via saccharopine pathway in Flagellimonas allohymeniacidonis

Class: Amino-acid degradation. Proteins placed by automatic annotation (unreviewed entries).

Sub-pathway: glutaryl-CoA from L-lysine
Step 6 of 6: dihydrolipoyllysine-residue succinyltransferase (EC 2.3.1.61). Genes: odhB (EW142_10410, A0A4Q8QG59)
  N(6)-[(R)-dihydrolipoyl]-L-lysyl-[protein] + succinyl-CoA = N(6)-[(R)-S(8)-succinyldihydrolipoyl]-L-lysyl-[protein] + CoA [RHEA:15213]
